Oxidative phosphorylation in Penicillium flavigenum

Class: Energy metabolism. Proteins placed by automatic annotation (unreviewed entries).

Other members. Genes: PENFLA_c073G07183 (A0A1V6SBZ2), PENFLA_c026G07227 (A0A1V6SSY6), PENFLA_c012G04792 (A0A1V6TA28)
